Biotin metabolism - Microbacterium maritypicum
KEGG pathway mliq00780
Organism: Microbacterium maritypicum (Prokaryotes > Bacteria > Actinomycetota > Microbacterium)
Derived from the reference map by orthology, which does not show that the pathway is active here.
Class: Metabolism > Metabolism of cofactors and vitamins

[Reactions]
Malonyl-[acp] methyl ester => 3-Ketoglutaryl-[acp] methyl ester. Malonyl-[acp] methyl ester + Malonyl-[acyl-carrier protein] <=> 3-Ketoglutaryl-[acp] methyl ester + CO2 + Acyl-carrier protein (R10115, EC 2.3.1.179). Catalysed by 3-oxoacyl-[acyl-carrier-protein] synthase II: NMQ05_00475, NMQ05_08225.
3-Ketoglutaryl-[acp] methyl ester => 3-Hydroxyglutaryl-[acp] methyl ester. 3-Ketoglutaryl-[acp] methyl ester + NADPH + H+ <=> 3-Hydroxyglutaryl-[acp] methyl ester + NADP+ (R10116, EC 1.1.1.100). Catalysed by 3-oxoacyl-[acyl-carrier protein] reductase: NMQ05_00885, NMQ05_00920, NMQ05_08155, NMQ05_12595.
Glutaryl-[acp] methyl ester => 3-Ketopimeloyl-[acp] methyl ester. Glutaryl-[acp] methyl ester + Malonyl-[acyl-carrier protein] <=> 3-Ketopimeloyl-[acp] methyl ester + CO2 + Acyl-carrier protein (R10119, EC 2.3.1.179). Catalysed by 3-oxoacyl-[acyl-carrier-protein] synthase II: NMQ05_00475, NMQ05_08225.
3-Ketopimeloyl-[acp] methyl ester => 3-Hydroxypimeloyl-[acp] methyl ester. 3-Ketopimeloyl-[acp] methyl ester + NADPH + H+ <=> 3-Hydroxypimeloyl-[acp] methyl ester + NADP+ (R10120, EC 1.1.1.100). Catalysed by 3-oxoacyl-[acyl-carrier protein] reductase: NMQ05_00885, NMQ05_00920, NMQ05_08155, NMQ05_12595.
Biotin => Biotinyl-5'-AMP. ATP + Biotin <=> Diphosphate + Biotinyl-5'-AMP (R01074, EC 6.3.4.15). Catalysed by BirA family transcriptional regulator, biotin operon repressor / biotin---[acetyl-CoA-carboxylase] ligase: NMQ05_11550.
Biotinyl-5'-AMP => Holo-[carboxylase]. Biotinyl-5'-AMP + Apo-[carboxylase] <=> AMP + Holo-[carboxylase] (R05145, EC 6.3.4.15). Catalysed by BirA family transcriptional regulator, biotin operon repressor / biotin---[acetyl-CoA-carboxylase] ligase: NMQ05_11550.
